# Valine, leucine and isoleucine biosynthesis - Pan troglodytes (chimpanzee)
KEGG pathway ptr00290
Organism: Pan troglodytes (chimpanzee) (Eukaryotes > Animals > Mammals > Primates)
The steps and any description are KEGG's general ones. This genome's genes are matched to them by orthology.
Class: Metabolism > Amino acid metabolism

Reactions
- 3-Methyl-2-oxobutanoic acid => L-Valine. L-Valine + 2-Oxoglutarate <=> 3-Methyl-2-oxobutanoic acid + L-Glutamate (R01214, EC 2.6.1.42). Catalysed by branched-chain amino acid aminotransferase: BCAT2 (456189), BCAT1 (465345).
- (S)-3-Methyl-2-oxopentanoic acid => L-Isoleucine. L-Isoleucine + 2-Oxoglutarate <=> (S)-3-Methyl-2-oxopentanoic acid + L-Glutamate (R02199, EC 2.6.1.42). Catalysed by branched-chain amino acid aminotransferase: BCAT2, BCAT1.
- L-Threonine => 2-Oxobutanoate. L-Threonine <=> 2-Oxobutanoate + Ammonia (R00996, EC 4.3.1.19). Catalysed by L-serine/L-threonine ammonia-lyase: SDS (452274), SDSL (452275).
- L-Leucine <=> 4-Methyl-2-oxopentanoate. L-Leucine + 2-Oxoglutarate <=> 4-Methyl-2-oxopentanoate + L-Glutamate (R01090, EC 2.6.1.42). Catalysed by branched-chain amino acid aminotransferase: BCAT2, BCAT1.

Compounds on the reference map, across all species
Pyruvate; Acetyl-CoA; 2-Oxobutanoate; L-Leucine; 3-Methyl-2-oxobutanoic acid; L-Valine; L-Threonine; 4-Methyl-2-oxopentanoate; L-Isoleucine; (S)-3-Methyl-2-oxopentanoic acid; 2-Methylmaleate; alpha-Isopropylmalate; (R)-2-Methylmalate; 2-Isopropylmaleate; 3-Hydroxy-3-methyl-2-oxobutanoic acid; (2S)-2-Isopropyl-3-oxosuccinate; (R)-2,3-Dihydroxy-3-methylbutanoate; (2R,3S)-3-Isopropylmalate; (S)-2-Aceto-2-hydroxybutanoate; (R)-2,3-Dihydroxy-3-methylpentanoate; (S)-2-Acetolactate; D-erythro-3-Methylmalate; (R)-3-Hydroxy-3-methyl-2-oxopentanoate

Related pathways
- Glycine, serine and threonine metabolism; Valine, leucine and isoleucine degradation; Pyruvate metabolism

References
- Xu H et al. Isoleucine biosynthesis in Leptospira interrogans serotype lai strain 56601 proceeds via a threonine-independent pathway. J Bacteriol 186:5400-9 (2004) doi:10.1128/JB.186.16.5400-5409.2004
